Pathway: Efferocytosis - Ochrobactrum sp. MT180101
KEGG pathway ocr04148
Organism: Ochrobactrum sp. MT180101 (Prokaryotes > Bacteria > Alphaproteobacteria > Ochrobactrum)
Genes are placed on KEGG's reference pathway by orthology. The organism may not use every step.
Class: Cellular Processes > Transport and catabolism

[Genes]
* rocF (HGK82_08685): arginase [K01476; EC 3.5.3.1]
* HGK82_14405: type III PLP-dependent enzyme [K01581; EC 4.1.1.17]
* petA (HGK82_08325): ubiquinol-cytochrome c reductase iron-sulfur subunit [K00411; EC 7.1.1.8]
